CMP-3-deoxy-D-manno-octulosonate biosynthesis in Vreelandella sulfidaeris

Class: Nucleotide-sugar biosynthesis. Proteins placed by automatic annotation (unreviewed entries).

Sub-pathway: CMP-3-deoxy-D-manno-octulosonate from 3-deoxy-D-manno-octulosonate and CTP
Step 1 of 1: 3-deoxy-manno-octulosonate cytidylyltransferase (EC 2.7.7.38). Genes: kdsB (DQ400_02010, A0A365TUS7)
  3-deoxy-alpha-D-manno-oct-2-ulosonate + CTP = CMP-3-deoxy-beta-D-manno-octulosonate + diphosphate [RHEA:23448]
